Organism: Streptococcus equi subsp. zooepidemicus H70. Proteins placed by automatic annotation (unreviewed entries).

Sub-pathway: FAD from FMN
Step 1 of 1: FAD synthase (EC 2.7.7.2); riboflavin kinase (EC 2.7.1.26). Genes: SZO_10580 (C0MG81)
  FMN + ATP + H(+) = FAD + diphosphate [RHEA:17237]
  riboflavin + ATP = FMN + ADP + H(+) [RHEA:14357]

Pathway: FAD biosynthesis (cofactor biosynthesis) in Streptococcus equi subsp. zooepidemicus H70.
